L-threonine biosynthesis in Arthrobacter agilis

Class: Amino-acid biosynthesis. Proteins placed by automatic annotation (unreviewed entries).

Sub-pathway: L-threonine from L-aspartate
Step 2 of 5: aspartate-semialdehyde dehydrogenase (EC 1.2.1.11). Genes: asd (CVO76_09265, A0A2L0UF02)
  L-aspartate 4-semialdehyde + phosphate + NADP(+) = 4-phospho-L-aspartate + NADPH + H(+) [RHEA:24284]
Step 3 of 5: homoserine dehydrogenase (EC 1.1.1.3). Genes: CVO76_07375 (A0A2L0UDZ5)
  L-homoserine + NAD(+) = L-aspartate 4-semialdehyde + NADH + H(+) [RHEA:15757]
  L-homoserine + NADP(+) = L-aspartate 4-semialdehyde + NADPH + H(+) [RHEA:15761]
Step 5 of 5: threonine synthase (EC 4.2.3.1). Genes: CVO76_07370 (A0A2L0UE15)
  O-phospho-L-homoserine + H2O = L-threonine + phosphate [RHEA:10840]
